One subsystem of AGORA2 Pediococcus acidilactici ERR2221293, a genome-scale metabolic model of Pediococcus acidilactici ERR2221293, version 2.01: 19 reactions and 10 genes.
Reactions are grouped by the subsystem they have in other AGORA2 strains.

1. alkaline phosphatase (Dihydroneopterin), EC 3.1.3.1
   7,8-dihydroneopterin 3-triphosphate(4-) + 3 H2O -> Dihydroneopterin + 2 H+ + 3 phosphate  (cytoplasm)

2. dihydroneopterin aldolase, EC 4.1.2.25
   Dihydroneopterin -> 2-Amino-4-hydroxy-6-hydroxymethyl-7,8-dihydropteridine + glycolaldehyde  (cytoplasm)
   Genes: ERR2221293.contigs.RAST.CDS.1828

3. dihydropteroate synthase, EC 2.5.1.15
   2-Amino-4-hydroxy-6-hydroxymethyl-7,8-dihydropteridine + 4-Aminobenzoate -> Dihydropteroate + H2O  (cytoplasm)
   Genes: ERR2221293.contigs.RAST.CDS.1823

4. dihydrofolate synthase, EC 6.3.2.12
   ATP + Dihydropteroate + L-glutamate -> ADP + 7,8-Dihydrofolate + H+ + phosphate  (cytoplasm)
   Genes: (ERR2221293.contigs.RAST.CDS.1825 or ERR2221293.contigs.RAST.CDS.1264) and (ERR2221293.contigs.RAST.CDS.1264 or ERR2221293.contigs.RAST.CDS.1825)

5. dihydrofolate reductase, EC 1.5.1.3
   7,8-Dihydrofolate + NADP+ <-> Folate + NADPH  (cytoplasm)
   Genes: ERR2221293.contigs.RAST.CDS.1921

6. Dihydrofolate Reductase, EC 1.5.1.3
   7,8-Dihydrofolate + H+ + NADPH <-> NADP+ + 5,6,7,8-Tetrahydrofolate  (cytoplasm)
   Genes: ERR2221293.contigs.RAST.CDS.1921

7. TetrahydrofolateL-glutamate gamma-ligase (ADP-forming), EC 6.3.2.17
   ATP + L-glutamate + 5,6,7,8-Tetrahydrofolate -> ADP + H+ + phosphate + Tetrahydrofolyl-[Glu](2)  (cytoplasm)
   Genes: (ERR2221293.contigs.RAST.CDS.1264 or ERR2221293.contigs.RAST.CDS.1825) and (ERR2221293.contigs.RAST.CDS.1825 or ERR2221293.contigs.RAST.CDS.1264)

8. Formate-Tetrahydrofolate Ligase, EC 6.3.2.17
   ATP + Formate + 5,6,7,8-Tetrahydrofolate -> 10-Formyltetrahydrofolate + ADP + phosphate  (cytoplasm)
   Genes: ERR2221293.contigs.RAST.CDS.1794

9. Folylpolyglutamate Synthetase (10Fthf), EC 6.3.2.17
   10-Formyltetrahydrofolate + ATP + 4 L-glutamate -> 10-formyltetrahydrofolate-[Glu](5) + ADP + 3 H2O + H+ + phosphate  (cytoplasm)
   Genes: (ERR2221293.contigs.RAST.CDS.1264 or ERR2221293.contigs.RAST.CDS.1825) and (ERR2221293.contigs.RAST.CDS.1825 or ERR2221293.contigs.RAST.CDS.1264)

10. Methenyltetrahydrofolate Cyclohydrolase, EC 3.5.4.9
   H2O + 5,10-Methenyltetrahydrofolate <-> 10-Formyltetrahydrofolate + H+  (cytoplasm)
   Genes: ERR2221293.contigs.RAST.CDS.1794 or (ERR2221293.contigs.RAST.CDS.1669 and ERR2221293.contigs.RAST.CDS.1669)

11. 2-amino-4-hydroxy-6-hydroxymethyldihydropteridine diphosphokinase, EC 2.7.6.3
   2-Amino-4-hydroxy-6-hydroxymethyl-7,8-dihydropteridine + ATP -> 2-Amino-4-hydroxy-6-hydroxymethyl-7,8-dihydropteridine diphosphate + AMP + H+  (cytoplasm)
   Genes: ERR2221293.contigs.RAST.CDS.1827

12. dihydropteroate synthase, EC 2.5.1.15
   2-Amino-4-hydroxy-6-hydroxymethyl-7,8-dihydropteridine diphosphate + 4-Aminobenzoate -> Dihydropteroate + Diphosphate  (cytoplasm)
   Genes: ERR2221293.contigs.RAST.CDS.1823

13. 5-Formethyltetrahydrofolate Cyclo-Ligase, EC 6.3.3.2
   5-formyltetrahydrofolate(2-) + ATP -> ADP + 5,10-Methenyltetrahydrofolate + phosphate  (cytoplasm)
   Genes: ERR2221293.contigs.RAST.CDS.1646

14. Methylenetetrahydrofolate Dehydrogenase (NADP), EC 1.5.1.5
   5,10-Methylenetetrahydrofolate + NADP+ <-> 5,10-Methenyltetrahydrofolate + NADPH  (cytoplasm)
   Genes: ERR2221293.contigs.RAST.CDS.1669 and ERR2221293.contigs.RAST.CDS.1669

15. GTP 7, 8-8, 9-Dihydrolase, EC 3.5.4.16
   GTP + H2O -> Formamidopyrimidine nucleoside triphosphate  (cytoplasm)
   Genes: ERR2221293.contigs.RAST.CDS.1826

16. Formamidopyrimidine Nucleoside Triphosphate 7, 8-8, 9-Dihydrolase, EC 3.5.4.16
   Formamidopyrimidine nucleoside triphosphate + H2O -> 2,5-Diaminopyrimidine nucleoside triphosphate + Formate + H+  (cytoplasm)
   Genes: ERR2221293.contigs.RAST.CDS.1826

17. GTP 7, 8-8, 9-Dihydrolase, EC 3.5.4.16
   2,5-Diaminopyrimidine nucleoside triphosphate -> 2,5-Diamino-6-(5-triphosphoryl-3,4-trihydroxy-2-oxopentyl)- amino-4-oxopyrimidine  (cytoplasm)
   Genes: ERR2221293.contigs.RAST.CDS.1826

18. 2-Amino-4-Hydroxy-6- (Erythro-1, 2, 3-Trihydroxypropyl) Dihydropteridine Triphosphate 7, 8-8, 9-Dihydrolase, EC 3.5.4.16
   7,8-dihydroneopterin 3-triphosphate(4-) + H2O -> 2,5-Diamino-6-(5-triphosphoryl-3,4-trihydroxy-2-oxopentyl)- amino-4-oxopyrimidine  (cytoplasm)
   Genes: ERR2221293.contigs.RAST.CDS.1826

19. 5-Methyltetrahydrofolate:NAD+ Oxidoreductase / Ec:1.5.1.20
   5-Methyltetrahydrofolate + NAD+ <-> 2 H+ + 5,10-Methylenetetrahydrofolate + NADH  (cytoplasm)

Subsystem: Folate metabolism